Organism: Clostridium tagluense. Proteins placed by automatic annotation (unreviewed entries).

Sub-pathway: D-glyceraldehyde 3-phosphate and glycerone phosphate from D-glucose
Step 2 of 4: glucose-6-phosphate isomerase (EC 5.3.1.9). Genes: pgi (Ctaglu_44160, A0A401UTB5)
  alpha-D-glucose 6-phosphate = beta-D-fructose 6-phosphate [RHEA:11816]
Step 3 of 4: diphosphate--fructose-6-phosphate 1-phosphotransferase (EC 2.7.1.90). Genes: pfp_1 (Ctaglu_15160, A0A401UK06), pfp_2 (Ctaglu_44910, A0A401UTT8)
  beta-D-fructose 6-phosphate + diphosphate = beta-D-fructose 1,6-bisphosphate + phosphate + H(+) [RHEA:13613]
Step 3 of 4: 6-phosphofructokinase (EC 2.7.1.11). Genes: pfkA (Ctaglu_35510, A0A401UR11)
  beta-D-fructose 6-phosphate + ATP = beta-D-fructose 1,6-bisphosphate + ADP + H(+) [RHEA:16109]
Step 4 of 4: fructose-bisphosphate aldolase (EC 4.1.2.13). Genes: fda (Ctaglu_34860, A0A401UQM5)
  beta-D-fructose 1,6-bisphosphate = D-glyceraldehyde 3-phosphate + dihydroxyacetone phosphate [RHEA:14729]

Sub-pathway: D-glyceraldehyde 3-phosphate from glycerone phosphate
Step 1 of 1: triose-phosphate isomerase (EC 5.3.1.1). Genes: tpiA (Ctaglu_14660, A0A401UJV8)
  D-glyceraldehyde 3-phosphate = dihydroxyacetone phosphate [RHEA:18585]

Sub-pathway: pyruvate from D-glyceraldehyde 3-phosphate
Step 2 of 5: phosphoglycerate kinase (EC 2.7.2.3). Genes: pgk (Ctaglu_14670, A0A401UJX0)
  (2R)-3-phosphoglycerate + ATP = (2R)-3-phospho-glyceroyl phosphate + ADP [RHEA:14801]
Step 3 of 5: phosphoglycerate mutase (2,3-diphosphoglycerate-dependent) (EC 5.4.2.11); phosphoglycerate mutase (2,3-diphosphoglycerate-independent) (EC 5.4.2.12). Genes: gpmI (Ctaglu_14650, A0A401UK55), gpmA (Ctaglu_30740, A0A401UPL3)
  (2R)-2-phosphoglycerate = (2R)-3-phosphoglycerate [RHEA:15901]
Step 4 of 5: phosphopyruvate hydratase (EC 4.2.1.11). Genes: eno (Ctaglu_14640, A0A401UJV7)
  (2R)-2-phosphoglycerate = phosphoenolpyruvate + H2O [RHEA:10164]
Step 5 of 5: pyruvate kinase (EC 2.7.1.40). Genes: pyk (Ctaglu_24990, A0A401UMW1), pykF (Ctaglu_35500, A0A401UQX9)
  pyruvate + ATP = phosphoenolpyruvate + ADP + H(+) [RHEA:18157]

Pathway: glycolysis (carbohydrate degradation) in Clostridium tagluense.
